Organism: Chenopodium quinoa
Source: MapMan bin assignment (MapMan store resource 546)

Genes assigned to this bin (8):
aur62000822-ra, aur62010837-ra, aur62011387-ra, aur62011760-ra, aur62016673-ra, aur62019835-ra, aur62023473-ra, aur62024606-ra

MapMan bin: Enzyme classification > EC_6 ligases > EC_6.2 ligase forming carbon-sulfur bond
Identifier: 50.6.2
Parent bin: Enzyme classification > EC_6 ligases
